Organism: Oleiphilus messinensis. Proteins placed by automatic annotation (unreviewed entries).

Sub-pathway: (S)-ureidoglycolate from allantoate (aminidohydrolase route)
Step 1 of 1: allantoicase (EC 3.5.3.4). Genes: alc (OLMES_3711, A0A1Y0IB23)
  allantoate + H2O = (S)-ureidoglycolate + urea [RHEA:11016]

Pathway: (S)-allantoin degradation (nitrogen metabolism) in Oleiphilus messinensis.
